Trehalose biosynthesis in Magnetospirillum moscoviense

Class: Glycan biosynthesis. Proteins placed by automatic annotation (unreviewed entries).

Member: trehalose-phosphatase (EC 3.1.3.12). Genes: A6A05_01870 (A0A178MMT6)
  alpha,alpha-trehalose 6-phosphate + H2O = alpha,alpha-trehalose + phosphate [RHEA:23420]
